MapMan bin: Protein translocation > nucleus > nucleocytoplasmic transport > nuclear pore complex (NPC) > transmembrane ring > nucleoporin (NDC1)
Species: Punica granatum
Database: MapMan bin assignment (PLAZA 5.0)
Identifier: 23.5.1.1.4.2
Parent bin: Protein translocation > nucleus > nucleocytoplasmic transport > nuclear pore complex (NPC) > transmembrane ring

Genes assigned to this bin (1):
- PGR044G1587
